L-histidine biosynthesis in Ascosphaera apis ARSEF 7405

Class: Amino-acid biosynthesis. Proteins placed by automatic annotation (unreviewed entries).

Sub-pathway: L-histidine from 5-phospho-alpha-D-ribose 1-diphosphate
Step 1 of 9: ATP phosphoribosyltransferase (EC 2.4.2.17). Genes: AAP_04792 (A0A167WD54)
  1-(5-phospho-beta-D-ribosyl)-ATP + diphosphate = 5-phospho-alpha-D-ribose 1-diphosphate + ATP [RHEA:18473]
Step 3 of 9: phosphoribosyl-AMP cyclohydrolase (EC 3.5.4.19); phosphoribosyl-ATP diphosphatase (EC 3.6.1.31); histidinol dehydrogenase (EC 1.1.1.23). Genes: AAP_04134 (A0A162I7U9)
  1-(5-phospho-beta-D-ribosyl)-5'-AMP + H2O = 1-(5-phospho-beta-D-ribosyl)-5-[(5-phospho-beta-D-ribosylamino)methylideneamino]imidazole-4-carboxamide [RHEA:20049]
  1-(5-phospho-beta-D-ribosyl)-ATP + H2O = 1-(5-phospho-beta-D-ribosyl)-5'-AMP + diphosphate + H(+) [RHEA:22828]
  L-histidinol + 2 NAD(+) + H2O = L-histidine + 2 NADH + 3 H(+) [RHEA:20641]
Step 4 of 9: 1-(5-phosphoribosyl)-5-[(5-phosphoribosylamino)methylideneamino]imidazole-4-carboxamide isomerase (EC 5.3.1.16). Genes: AAP_04828 (A0A166NAL9)
  1-(5-phospho-beta-D-ribosyl)-5-[(5-phospho-beta-D-ribosylamino)methylideneamino]imidazole-4-carboxamide = 5-[(5-phospho-1-deoxy-D-ribulos-1-ylimino)methylamino]-1-(5-phospho-beta-D-ribosyl)imidazole-4-carboxamide [RHEA:15469]
Step 5 of 9: imidazole glycerol-phosphate synthase (EC 4.3.2.10); glutaminase (EC 3.5.1.2). Genes: AAP_02507 (A0A167ZSI7)
  5-[(5-phospho-1-deoxy-D-ribulos-1-ylimino)methylamino]-1-(5-phospho-beta-D-ribosyl)imidazole-4-carboxamide + L-glutamine = D-erythro-1-(imidazol-4-yl)glycerol 3-phosphate + 5-amino-1-(5-phospho-beta-D-ribosyl)imidazole-4-carboxamide + L-glutamate + H(+) [RHEA:24793]
  L-glutamine + H2O = L-glutamate + NH4(+) [RHEA:15889]
Step 8 of 9: histidinol-phosphatase (EC 3.1.3.15). Genes: AAP_03777 (A0A167XZS9)
  L-histidinol phosphate + H2O = L-histidinol + phosphate [RHEA:14465]
